MapMan bin: Protein biosynthesis > ribosome biogenesis > small ribosomal subunit (SSU) > SSU proteome > component RPS5
Species: Populus trichocarpa
Database: MapMan bin assignment (PLAZA 5.0)
Identifier: 17.1.3.1.6
Parent bin: Protein biosynthesis > ribosome biogenesis > small ribosomal subunit (SSU) > SSU proteome

Genes assigned to this bin (2):
- LOC7479501 (40S ribosomal protein S5)
- LOC7488051 (40S ribosomal protein S5)
